Heme O biosynthesis in Boseongicola aestuarii

Class: Porphyrin-containing compound metabolism. Proteins placed by automatic annotation (unreviewed entries).

Sub-pathway: heme O from protoheme
Step 1 of 1: heme o synthase (EC 2.5.1.141). Genes: ctaB (BOA8489_00791, A0A238IXB2)
  heme b + (2E,6E)-farnesyl diphosphate + H2O = Fe(II)-heme o + diphosphate [RHEA:28070]
